Propanoate degradation in Actinomadura rudentiformis

Class: Organic acid metabolism. Proteins placed by automatic annotation (unreviewed entries).

Member: aconitate hydratase (EC 4.2.1.3). Genes: acnA (F8566_12465, A0A6H9YX99)
  citrate = D-threo-isocitrate [RHEA:10336]
Member: 3-isopropylmalate dehydratase (EC 4.2.1.33). Genes: leuC (F8566_38640, A0A6H9YBS9)
  (2R,3S)-3-isopropylmalate = (2S)-2-isopropylmalate [RHEA:32287]
